MapMan bin: Carbohydrate metabolism > nucleotide sugar biosynthesis > UDP-D-xylose biosynthesis > UDP-D-apiose / UPD-D-xylose synthetase
Species: Helianthus annuus
Database: MapMan bin assignment (PLAZA 5.0)
Identifier: 3.13.5.2
Parent bin: Carbohydrate metabolism > nucleotide sugar biosynthesis > UDP-D-xylose biosynthesis

Genes assigned to this bin (4):
HanXRQChr01g0017991 HanXRQChr02g0055111 HanXRQChr11g0346741 HanXRQChr13g0396881
